Organism: Bos taurus

Receptors in cell-cell communication lists:
CRHR1: listed by ConnectomeDB2025; inferred from the human pair; PMID 11123370, 11416224, 15450949, 8612563, 9423932
CRHR2: listed by ConnectomeDB2025; inferred from the human pair; PMID 11123370, 11416224, 15450949, 8612563, 9423932

Ligand: UCN